# Phosphonate and phosphinate metabolism - Hankyongella ginsenosidimutans
KEGG pathway hgn00440
Organism: Hankyongella ginsenosidimutans (Prokaryotes > Bacteria > Alphaproteobacteria > Hankyongella)
Genes are placed on KEGG's reference pathway by orthology. The organism may not use every step.
Only part of this genome's gene assignments is listed here.
Class: Metabolism > Metabolism of other amino acids

Natural products containing carbon-phosphorous bonds, so-called C-P compounds, are derivatives of phosphonate and phosphinate with substitution of alkyl group for hydrogen of phosphorus-hydrogen bonds. C-P compounds have been found in many organisms, but only protists and bacteria, mostly Actinobacteria, have biosynthetic capacity. A common reaction in the biosynthetic pathway is C-P bond forming reaction from phosphoenolpyruvate (PEP) to phosphonopyruvate (PnPy) catalyzed by PEP phosphomutase. 2-Aminoethylphosphonate (AEP) is the most abundant C-P compound in the natural world. AEP derivatives include phosphonoprotein, phosphonoglycan, and phosphonolipid. Other known C-P compounds are bioactive substances used in medicine (antibiotics) and agriculture (herbicide) such as fosfomycin, FR-33289, rhizocticin, and bialaphos.

## Reactions
alpha-D-Ribose 1,2-cyclic phosphate 5-phosphate => D-Ribose 1,5-bisphosphate. alpha-D-Ribose 1,2-cyclic phosphate 5-phosphate + H2O <=> D-Ribose 1,5-bisphosphate (R10205, EC 3.1.4.55). Catalysed by phosphoribosyl 1,2-cyclic phosphate phosphodiesterase: E6W36_14375.
